Lelliottia_amnigena_S16_bc16_testmultiplegenomes (TheMEMOLab/SalmonMicrobialGenomeAtlas_SMGA): Carbon fixation in photosynthetic organisms
Organism: Lelliottia amnigena
3 reactions and 8 genes.
The model file names no subsystems; reactions are grouped by the subsystem or pathway that their identifiers have in BiGG, VMH, KEGG or MetaCyc, so a group may be only a fragment of its pathway.

1. D Fructose 6 phosphate D glyceraldehyde 3 phosphate glycolaldehyde transferase, EC 2.2.1.1
   D-Fructose 6-phosphate + Glyceraldehyde 3-phosphate <-> D-Xylulose 5-phosphate + D-Erythrose 4-phosphate  (cytosol)
   Genes: (Lelliottia_amnigena_S16_bc16__testmultiplegenomes.RAST.CDS.3791 or Lelliottia_amnigena_S16_bc16__testmultiplegenomes.RAST.CDS.3304) or Lelliottia_amnigena_S16_bc16__testmultiplegenomes.RAST.CDS.3911 or (Lelliottia_amnigena_S16_bc16__testmultiplegenomes.RAST.CDS.3910 or Lelliottia_amnigena_S16_bc16__testmultiplegenomes.RAST.CDS.3909)

2. Sedoheptulose 1 7 bisphosphate D glyceraldehyde 3 phosphate lyase, EC 4.1.2.-, 4.1.2.13
   Sedoheptulose 1,7-bisphosphate <-> Dihydroxyacetone phosphate + D-Erythrose 4-phosphate  (cytosol)
   Genes: Lelliottia_amnigena_S16_bc16__testmultiplegenomes.RAST.CDS.3307 or Lelliottia_amnigena_S16_bc16__testmultiplegenomes.RAST.CDS.4079

3. ATP D ribulose 5 phosphate 1 phosphotransferase, EC 2.7.1.19
   ATP + D-Ribulose 5-phosphate -> H+ + ADP + D-Ribulose 1,5-bisphosphate  (cytosol)
   Genes: Lelliottia_amnigena_S16_bc16__testmultiplegenomes.RAST.CDS.2820

Genes: Lelliottia_amnigena_S16_bc16__testmultiplegenomes.RAST.CDS.3791, Lelliottia_amnigena_S16_bc16__testmultiplegenomes.RAST.CDS.3304, Lelliottia_amnigena_S16_bc16__testmultiplegenomes.RAST.CDS.3911, Lelliottia_amnigena_S16_bc16__testmultiplegenomes.RAST.CDS.3910, Lelliottia_amnigena_S16_bc16__testmultiplegenomes.RAST.CDS.3909, Lelliottia_amnigena_S16_bc16__testmultiplegenomes.RAST.CDS.2820, Lelliottia_amnigena_S16_bc16__testmultiplegenomes.RAST.CDS.3307, Lelliottia_amnigena_S16_bc16__testmultiplegenomes.RAST.CDS.4079